DNA replication - Streptomyces fungicidicus
KEGG pathway sfug03030
Organism: Streptomyces fungicidicus (Prokaryotes > Bacteria > Actinomycetota > Streptomyces)
Genes are placed on KEGG's reference pathway by orthology. The organism may not use every step.
Only part of this genome's gene assignments is listed here.
Class: Genetic Information Processing > Replication and repair

## Genes
* CNQ36_01880: DNA ligase (NAD(+)) LigA [K01972; EC 6.5.1.2]
* CNQ36_27690: DNA ligase (NAD(+)) LigA [K01972; EC 6.5.1.2]
* dnaB (CNQ36_17320): replicative DNA helicase [K02314; EC 5.6.2.3]
* CNQ36_08845: DNA polymerase I [K02335; EC 2.7.7.7]
* CNQ36_09150: DNA polymerase III subunit alpha [K02337; EC 2.7.7.7]
* CNQ36_17490: DNA polymerase III subunit beta [K02338; EC 2.7.7.7]
* holA (CNQ36_11625): DNA polymerase III subunit delta [K02340; EC 2.7.7.7]
* holB (CNQ36_19285): DNA polymerase III subunit delta' [K02341; EC 2.7.7.7]
* CNQ36_06185: 3'-5' exonuclease [K02342; EC 2.7.7.7]
* CNQ36_07840: DNA polymerase III subunit epsilon [K02342; EC 2.7.7.7]
* CNQ36_26045: 3'-5' exonuclease [K02342; EC 2.7.7.7]
* CNQ36_16595: hypothetical protein [K02343; EC 2.7.7.7]
* CNQ36_12240: single-stranded DNA-binding protein [K03111]
* CNQ36_17340: single-stranded DNA-binding protein [K03111]
* CNQ36_10515: bifunctional RNase H/acid phosphatase [K22316; EC 3.1.26.4, 3.1.3.73]
